# Glycerolipid metabolism - Bifidobacterium scardovii
KEGG pathway bsca00561
Organism: Bifidobacterium scardovii (Prokaryotes > Bacteria > Actinomycetota > Bifidobacterium)
The steps and any description are KEGG's general ones. This genome's genes are matched to them by orthology.
Class: Metabolism > Lipid metabolism

[Reactions]
  1-Acyl-sn-glycerol 3-phosphate => Phosphatidate. Phosphatidate + CoA <=> 1-Acyl-sn-glycerol 3-phosphate + Acyl-CoA (R02241, EC 2.3.1.51). Catalysed by 1-acyl-sn-glycerol-3-phosphate acyltransferase: BBSC_1688.
  sn-Glycerol 3-phosphate => Glycerol. sn-Glycerol 3-phosphate + H2O <=> Glycerol + Orthophosphate (R00841, EC 3.1.3.21). Catalysed by glycerol-1-phosphatase: BBSC_1100.
  1,2-Diacyl-sn-glycerol => Phosphatidate. ATP + 1,2-Diacyl-sn-glycerol <=> ADP + Phosphatidate (R02240, EC 2.7.1.107). Catalysed by diacylglycerol kinase (ATP): BBSC_0576.
  Digalactosyl-diacylglycerol => 1,2-Diacyl-3-beta-D-galactosyl-sn-glycerol. Digalactosyl-diacylglycerol + H2O <=> 1,2-Diacyl-3-beta-D-galactosyl-sn-glycerol + D-Galactose (R04470, EC 3.2.1.22). Catalysed by alpha-galactosidase: BBSC_0165, BBSC_0906, BBSC_0162, BBSC_2430, BBSC_2046, BBSC_1607, BBSC_1615, BBSC_1618, BBSC_1866, BBSC_2522.
  Glycerol <=> Glycerone. Glycerol + NAD+ <=> Glycerone + NADH + H+ (R01034, EC 1.1.1.6). Catalysed by glycerol dehydrogenase: BBSC_1366.
  D-Glyceraldehyde <=> D-Glycerate. D-Glyceraldehyde + NAD+ + H2O <=> D-Glycerate + NADH + H+ (R01752, EC 1.2.1.3). Catalysed by aldehyde dehydrogenase (NAD+): BBSC_0736.
  D-Glycerate => 2-Phospho-D-glycerate. D-Glycerate + ATP <=> 2-Phospho-D-glycerate + ADP (R08572, EC 2.7.1.165). Catalysed by glycerate 2-kinase: BBSC_0905.
